Organism: Macaca mulatta

Receptors in cell-cell communication lists:
- CFTR (Cystic fibrosis transmembrane conductance regulator): listed by ConnectomeDB2025; inferred from the human pair; PMID 19847291
- HTR1B: listed by ConnectomeDB2025; inferred from the human pair; PMID 19211900
- HTR1D: listed by ConnectomeDB2025; inferred from the human pair; PMID 19211900
- HTR4: listed by ConnectomeDB2025; inferred from the human pair; PMID 19211900

Ligand: S100A10
Protein name: Protein S100-A10